Protein glycosylation in Grus americana

Class: Protein modification. Proteins placed by automatic annotation (unreviewed entries).

Member: alpha-1,3-mannosyl-glycoprotein 2-beta-N-acetylglucosaminyltransferase (EC 2.4.1.101). Genes: Mgat1 (GRUAME_R14637, A0A850U3H8)
  N(4)-(alpha-D-Man-(1->3)-[alpha-D-Man-(1->3)-[alpha-D-Man-(1->6)]-alpha-D-Man-(1->6)]-beta-D-Man-(1->4)-beta-D-GlcNAc-(1->4)-beta-D-GlcNAc)-L-asparaginyl-[protein] (N-glucan mannose isomer 5A1,2) + UDP-N-acetyl-alpha-D-glucosamine = N(4)-{beta-D-GlcNAc-(1->2)-alpha-D-Man-(1->3)-[alpha-D-Man-(1->3)-[alpha-D-Man-(1->6)]-alpha-D-Man-(1->6)]-beta-D-Man-(1->4)-beta-D-GlcNAc-(1->4)-beta-D-GlcNAc}-L-asparaginyl-[protein] + UDP + H(+) [RHEA:11456]
Member: alpha-1,6-mannosyl-glycoprotein 2-beta-N-acetylglucosaminyltransferase (EC 2.4.1.143). Genes: Mgat2 (GRUAME_R14431, A0A850TG99)
  an N(4)-{beta-D-GlcNAc-(1->2)-alpha-D-Man-(1->3)-[alpha-D-Man-(1->6)]-beta-D-Man-(1->4)-beta-D-GlcNAc-(1->4)-beta-D-GlcNAc}-L-asparaginyl-[protein] + UDP-N-acetyl-alpha-D-glucosamine = N(4)-{beta-D-GlcNAc-(1->2)-alpha-D-Man-(1->3)-[beta-D-GlcNAc-(1->2)-alpha-D-Man-(1->6)]-beta-D-Man-(1->4)-beta-D-GlcNAc-(1->4)-beta-D-GlcNAc}-L-asparaginyl-[protein] + UDP + H(+) [RHEA:12941]
Member: UDP-N-acetylglucosamine--dolichyl-phosphate N-acetylglucosaminephosphotransferase (EC 2.7.8.15). Genes: Dpagt1 (GRUAME_R13106, A0A850TH90)
  a di-trans,poly-cis-dolichyl phosphate + UDP-N-acetyl-alpha-D-glucosamine = an N-acetyl-alpha-D-glucosaminyl-diphospho-di-trans,poly-cis-dolichol + UMP [RHEA:13289]
Member: dolichyldiphosphatase (EC 3.6.1.43). Genes: Dolpp1 (GRUAME_R13090, A0A850TQI3)
  a di-trans,poly-cis-dolichyl diphosphate + H2O = a di-trans,poly-cis-dolichyl phosphate + phosphate + H(+) [RHEA:14385]
Member: xylosylprotein 4-beta-galactosyltransferase (EC 2.4.1.133). Genes: B4galt7 (GRUAME_R11594, A0A850U9S9)
  3-O-(beta-D-xylosyl)-L-seryl-[protein] + UDP-alpha-D-galactose = 3-O-(beta-D-galactosyl-(1->4)-beta-D-xylosyl)-L-seryl-[protein] + UDP + H(+) [RHEA:15297]
Member: N-acetylgalactosaminide beta-1,3-galactosyltransferase (EC 2.4.1.122). Genes: C1galt1 (GRUAME_R03502, A0A850TGJ1)
  an N-acetyl-alpha-D-galactosaminyl derivative + UDP-alpha-D-galactose = a beta-D-galactosyl-(1->3)-N-acetyl-alpha-D-galactosaminyl derivative + UDP + H(+) [RHEA:15621]
Member: alpha-1,6-mannosyl-glycoprotein 6-beta-N-acetylglucosaminyltransferase (EC 2.4.1.155). Genes: Mgat5b (GRUAME_R02275, A0A850TMX9), Mgat5 (GRUAME_R02521, A0A850UAG1)
  N(4)-{beta-D-GlcNAc-(1->2)-[beta-D-GlcNAc-(1->4)]-alpha-D-Man-(1->3)-[beta-D-GlcNAc-(1->2)-alpha-D-Man-(1->6)]-beta-D-Man-(1->4)-beta-D-GlcNAc-(1->4)-beta-D-GlcNAc}-L-asparaginyl-[protein] + UDP-N-acetyl-alpha-D-glucosamine = N(4)-{beta-D-GlcNAc-(1->2)-[beta-D-GlcNAc-(1->4)]-alpha-D-Man-(1->3)-[beta-D-GlcNAc-(1->2)-[beta-D-GlcNAc-(1->6)]-alpha-D-Man-(1->6)]-beta-D-Man-(1->4)-beta-D-GlcNAc-(1->4)-beta-D-GlcNAc}-L-asparaginyl-[protein] + UDP + H(+) [RHEA:16921]
Member: N-acetyllactosamine synthase (EC 2.4.1.90). Genes: B4galt1 (GRUAME_R01975, A0A850TF78), B4galt4 (GRUAME_R13686, A0A850TNG6), B4galt2 (GRUAME_R05978, A0A850UEN9)
  N-acetyl-D-glucosamine + UDP-alpha-D-galactose = beta-D-galactosyl-(1->4)-N-acetyl-D-glucosamine + UDP + H(+) [RHEA:17745]
Member: dolichyl-phosphate beta-D-mannosyltransferase (EC 2.4.1.83). Genes: Dpm1 (GRUAME_R05931, A0A850TPH5)
  a di-trans,poly-cis-dolichyl phosphate + GDP-alpha-D-mannose = a di-trans,poly-cis-dolichyl beta-D-mannosyl phosphate + GDP [RHEA:21184]
Member: dolichyl-diphosphooligosaccharide--protein glycotransferase (EC 2.4.99.18). Genes: Stt3b (GRUAME_R06781, A0A850TJX3), Stt3a (GRUAME_R02157, A0A850U746)
  a di-trans,poly-cis-dolichyl diphosphooligosaccharide + L-asparaginyl-[protein] = N(4)-(oligosaccharide-(1->4)-N-acetyl-beta-D-glucosaminyl-(1->4)-N-acetyl-beta-D-glucosaminyl)-L-asparaginyl-[protein] + a di-trans,poly-cis-dolichyl diphosphate + H(+) [RHEA:22980]
Member: galactosylgalactosylxylosylprotein 3-beta-glucuronosyltransferase (EC 2.4.1.135). Genes: B3gat3 (GRUAME_R05718, A0A850TI10), B3gat1_0 (GRUAME_R02004, A0A850TNI0), B3gat2 (GRUAME_R12193, A0A850TVG2), B3gat1_1 (GRUAME_R04916, A0A850TXI5)
  3-O-(beta-D-galactosyl-(1->3)-beta-D-galactosyl-(1->4)-beta-D-xylosyl)-L-seryl-[protein] + UDP-alpha-D-glucuronate = 3-O-(beta-D-GlcA-(1->3)-beta-D-Gal-(1->3)-beta-D-Gal-(1->4)-beta-D-Xyl)-L-seryl-[protein] + UDP + H(+) [RHEA:24168]
Member: GDP-Man:Man2GlcNAc2-PP-dolichol alpha-1,6-mannosyltransferase (EC 2.4.1.257); GDP-Man:Man1GlcNAc2-PP-dolichol alpha-1,3-mannosyltransferase (EC 2.4.1.132). Genes: Alg2 (GRUAME_R14133, A0A850TDE0)
  an alpha-D-Man-(1->3)-beta-D-Man-(1->4)-beta-D-GlcNAc-(1->4)-alpha-D-GlcNAc-diphospho-di-trans,poly-cis-dolichol + GDP-alpha-D-mannose = an alpha-D-Man-(1->3)-[alpha-D-Man-(1->6)]-beta-D-Man-(1->4)-beta-D-GlcNAc-(1->4)-alpha-D-GlcNAc-diphospho-di-trans,poly-cis-dolichol + GDP + H(+) [RHEA:29519]
  a beta-D-Man-(1->4)-beta-D-GlcNAc-(1->4)-alpha-D-GlcNAc-diphospho-di-trans,poly-cis-dolichol + GDP-alpha-D-mannose = an alpha-D-Man-(1->3)-beta-D-Man-(1->4)-beta-D-GlcNAc-(1->4)-alpha-D-GlcNAc-diphospho-di-trans,poly-cis-dolichol + GDP + H(+) [RHEA:29515]
  an alpha-D-Man-(1->6)-beta-D-Man-(1->4)-beta-D-GlcNAc-(1->4)-alpha-D-GlcNAc-diphospho-di-trans,poly-cis-dolichol + GDP-alpha-D-mannose = an alpha-D-Man-(1->3)-[alpha-D-Man-(1->6)]-beta-D-Man-(1->4)-beta-D-GlcNAc-(1->4)-alpha-D-GlcNAc-diphospho-di-trans,poly-cis-dolichol + GDP + H(+) [RHEA:79027]
  a beta-D-Man-(1->4)-beta-D-GlcNAc-(1->4)-alpha-D-GlcNAc-diphospho-di-trans,poly-cis-dolichol + GDP-alpha-D-mannose = an alpha-D-Man-(1->6)-beta-D-Man-(1->4)-beta-D-GlcNAc-(1->4)-alpha-D-GlcNAc-diphospho-di-trans,poly-cis-dolichol + GDP + H(+) [RHEA:79023]
Member: GDP-Man:Man3GlcNAc2-PP-dolichol alpha-1,2-mannosyltransferase (EC 2.4.1.131). Genes: Alg11 (GRUAME_R03897, A0A850UBP2)
  an alpha-D-Man-(1->3)-[alpha-D-Man-(1->6)]-beta-D-Man-(1->4)-beta-D-GlcNAc-(1->4)-alpha-D-GlcNAc-diphospho-di-trans,poly-cis-dolichol + 2 GDP-alpha-D-mannose = an alpha-D-Man-(1->2)-alpha-D-Man-(1->2)-alpha-D-Man-(1->3)-[alpha-D-Man-(1->6)]-beta-D-Man-(1->4)-beta-D-GlcNAc-(1->4)-alpha-D-GlcNAc-diphospho-di-trans,poly-cis-dolichol + 2 GDP + 2 H(+) [RHEA:29523]
Member: dolichyl-P-Man:Man5GlcNAc2-PP-dolichol alpha-1,3-mannosyltransferase (EC 2.4.1.258). Genes: Alg3 (GRUAME_R04986, A0A850U1Y8)
  an alpha-D-Man-(1->2)-alpha-D-Man-(1->2)-alpha-D-Man-(1->3)-[alpha-D-Man-(1->6)]-beta-D-Man-(1->4)-beta-D-GlcNAc-(1->4)-alpha-D-GlcNAc-diphospho-di-trans,poly-cis-dolichol + a di-trans,poly-cis-dolichyl beta-D-mannosyl phosphate = an alpha-D-Man-(1->2)-alpha-D-Man-(1->2)-alpha-D-Man-(1->3)-[alpha-D-Man-(1->3)-alpha-D-Man-(1->6)]-beta-D-Man-(1->4)-beta-D-GlcNAc-(1->4)-alpha-D-GlcNAc-diphospho-di-trans,poly-cis-dolichol + a di-trans,poly-cis-dolichyl phosphate + H(+) [RHEA:29527]
Member: dolichyl-P-Man:Man7GlcNAc2-PP-dolichol alpha-1,6-mannosyltransferase (EC 2.4.1.260). Genes: Alg12 (GRUAME_R14223, A0A850TDZ3)
  an alpha-D-Man-(1->2)-alpha-D-Man-(1->2)-alpha-D-Man-(1->3)-[alpha-D-Man-(1->2)-alpha-D-Man-(1->3)-alpha-D-Man-(1->6)]-beta-D-Man-(1->4)-beta-D-GlcNAc-(1->4)-alpha-D-GlcNAc-diphospho-di-trans,poly-cis-dolichol + a di-trans,poly-cis-dolichyl beta-D-mannosyl phosphate = an alpha-D-Man-(1->2)-alpha-D-Man-(1->2)-alpha-D-Man-(1->3)-[alpha-D-Man-(1->2)-alpha-D-Man-(1->3)-[alpha-D-Man-(1->6)]-alpha-D-Man-(1->6)]-beta-D-Man-(1->4)-beta-D-GlcNAc-(1->4)-alpha-D-GlcNAc-diphospho-di-trans,poly-cis-dolichol + a di-trans,poly-cis-dolichyl phosphate + H(+) [RHEA:29535]
Member: glucosylceramide beta-1,4-galactosyltransferase (EC 2.4.1.274). Genes: B4galt5 (GRUAME_R02474, A0A850T1R6)
  a beta-D-glucosyl-(1<->1')-N-acylsphing-4-enine + UDP-alpha-D-galactose = a beta-D-Gal-(1->4)-beta-D-Glc-(1<->1)-Cer(d18:1(4E)) + UDP + H(+) [RHEA:31495]
Member: protein O-mannose beta-1,4-N-acetylglucosaminyltransferase (EC 2.4.1.312). Genes: Pomgnt2 (GRUAME_R08095, A0A850TRI0)
  3-O-(alpha-D-mannosyl)-L-threonyl-[protein] + UDP-N-acetyl-alpha-D-glucosamine = 3-O-(N-acetyl-beta-D-glucosaminyl-(1->4)-alpha-D-mannosyl)-L-threonyl-[protein] + UDP + H(+) [RHEA:37663]
Member. Genes: B4gat1 (GRUAME_R09841, A0A850UBI7)
  3-O-[beta-D-Xyl-(1->4)-Rib-ol-P-Rib-ol-P-3-beta-D-GalNAc-(1->3)-beta-D-GlcNAc-(1->4)-(O-6-P-alpha-D-Man)]-Thr-[protein] + UDP-alpha-D-glucuronate = 3-O-[beta-D-GlcA-(1->3)-beta-D-Xyl-(1->4)-Rib-ol-P-Rib-ol-P-3-beta-D-GalNAc-(1->3)-beta-D-GlcNAc-(1->4)-(O-6-P-alpha-D-Man)]-Thr-[protein] + UDP + H(+) [RHEA:46860]
Member: polypeptide N-acetylgalactosaminyltransferase (EC 2.4.1.41). Genes: Galnt14 (GRUAME_R06162, A0A850TBS9), Galnt11 (GRUAME_R00994, A0A850TCR5), Galnt16 (GRUAME_R06111, A0A850TKF1), Galnt10 (GRUAME_R12973, A0A850TY26), Galntl6 (GRUAME_R02031, A0A850U2R3), Galnt7 (GRUAME_R02033, A0A850U3Y2)
  L-threonyl-[protein] + UDP-N-acetyl-alpha-D-galactosamine = a 3-O-[N-acetyl-alpha-D-galactosaminyl]-L-threonyl-[protein] + UDP + H(+) [RHEA:52424]
  L-seryl-[protein] + UDP-N-acetyl-alpha-D-galactosamine = a 3-O-[N-acetyl-alpha-D-galactosaminyl]-L-seryl-[protein] + UDP + H(+) [RHEA:23956]
Member: dolichyl-phosphate-mannose--protein mannosyltransferase (EC 2.4.1.109). Genes: Pomt1 (GRUAME_R12103, A0A850U812)
  a di-trans,poly-cis-dolichyl beta-D-mannosyl phosphate + L-threonyl-[protein] = 3-O-(alpha-D-mannosyl)-L-threonyl-[protein] + a di-trans,poly-cis-dolichyl phosphate + H(+) [RHEA:53396]
  a di-trans,poly-cis-dolichyl beta-D-mannosyl phosphate + L-seryl-[protein] = 3-O-(alpha-D-mannosyl)-L-seryl-[protein] + a di-trans,poly-cis-dolichyl phosphate + H(+) [RHEA:17377]
Member. Genes: Pomgnt1 (GRUAME_R00289, A0A850TPC2)
  3-O-(alpha-D-mannosyl)-L-threonyl-[protein] + UDP-N-acetyl-alpha-D-glucosamine = 3-O-(N-acetyl-beta-D-glucosaminyl-(1->2)-alpha-D-mannosyl)-L-threonyl-[protein] + UDP + H(+) [RHEA:54128]
Member. Genes: Fut7 (GRUAME_R05271, A0A850U9B6)
  an N-acetyl-alpha-neuraminyl-(2->3)-beta-D-galactosyl-(1->4)-N-acetyl-beta-D-glucosaminyl derivative + GDP-beta-L-fucose = an alpha-Neu5Ac-(2->3)-beta-D-Gal-(1->4)-[alpha-L-Fuc-(1->3)]-beta-D-GlcNAc derivative + GDP + H(+) [RHEA:56076]
Member: 4-galactosyl-N-acetylglucosaminide 3-alpha-L-fucosyltransferase (EC 2.4.1.152); 3-galactosyl-N-acetylglucosaminide 4-alpha-L-fucosyltransferase (EC 2.4.1.65). Genes: Fut3 (GRUAME_R04825, A0A850TP41)
  an N-acetyl-alpha-neuraminyl-(2->3)-beta-D-galactosyl-(1->4)-N-acetyl-beta-D-glucosaminyl derivative + GDP-beta-L-fucose = an alpha-Neu5Ac-(2->3)-beta-D-Gal-(1->4)-[alpha-L-Fuc-(1->3)]-beta-D-GlcNAc derivative + GDP + H(+) [RHEA:56076]
  a beta-D-galactosyl-(1->4)-N-acetyl-beta-D-glucosaminyl derivative + GDP-beta-L-fucose = a beta-D-galactosyl-(1->4)-[alpha-L-fucosyl-(1->3)]-N-acetyl-beta-D-glucosaminyl derivative + GDP + H(+) [RHEA:14257]
  an alpha-Neu5Ac-(2->3)-beta-D-Gal-(1->4)-beta-D-GlcNAc-(1->3)-beta-D-Gal-(1->4)-[alpha-L-Fuc-(1->3)]-beta-D-GlcNAc derivative + GDP-beta-L-fucose = an alpha-Neu5Ac-(2->3)-beta-D-Gal-(1->4)-[alpha-L-Fuc-(1->3)]-beta-D-GlcNAc-(1->3)-beta-D-Gal-(1->4)-[alpha-L-Fuc-(1->3)]-beta-D-GlcNAc derivative + GDP + H(+) [RHEA:52864]
  beta-D-galactosyl-(1->4)-N-acetyl-D-glucosamine + GDP-beta-L-fucose = beta-D-galactosyl-(1->4)-[alpha-L-fucosyl-(1->3)]-N-acetyl-D-glucosamine + GDP + H(+) [RHEA:62824]
  a beta-D-galactosyl-(1->3)-N-acetyl-beta-D-glucosaminyl derivative + GDP-beta-L-fucose = a beta-D-galactosyl-(1->3)-[alpha-L-fucosyl-(1->4)]-N-acetyl-beta-D-glucosaminyl derivative + GDP + H(+) [RHEA:23628]
  an alpha-Neu5Ac-(2->3)-beta-D-Gal-(1->3)-D-GlcNAc derivative + GDP-beta-L-fucose = an alpha-Neu5Ac-(2->3)-beta-D-Gal-(1->3)-[alpha-L-Fuc-(1->4)]-beta-D-GlcNAc derivative + GDP + H(+) [RHEA:62904]
Member: 4-galactosyl-N-acetylglucosaminide 3-alpha-L-fucosyltransferase (EC 2.4.1.152). Genes: Fut9 (GRUAME_R14474, A0A850U834)
  an N-acetyl-alpha-neuraminyl-(2->3)-beta-D-galactosyl-(1->4)-N-acetyl-beta-D-glucosaminyl derivative + GDP-beta-L-fucose = an alpha-Neu5Ac-(2->3)-beta-D-Gal-(1->4)-[alpha-L-Fuc-(1->3)]-beta-D-GlcNAc derivative + GDP + H(+) [RHEA:56076]
  a beta-D-galactosyl-(1->4)-N-acetyl-beta-D-glucosaminyl derivative + GDP-beta-L-fucose = a beta-D-galactosyl-(1->4)-[alpha-L-fucosyl-(1->3)]-N-acetyl-beta-D-glucosaminyl derivative + GDP + H(+) [RHEA:14257]
  an alpha-Neu5Ac-(2->3)-beta-D-Gal-(1->4)-beta-D-GlcNAc-(1->3)-beta-D-Gal-(1->4)-beta-D-GlcNAc derivative + GDP-beta-L-fucose = an alpha-Neu5Ac-(2->3)-beta-D-Gal-(1->4)-beta-D-GlcNAc-(1->3)-beta-D-Gal-(1->4)-[alpha-L-Fuc-(1->3)]-beta-D-GlcNAc derivative + GDP + H(+) [RHEA:68044]
  a neolactoside nLc4Cer + GDP-beta-L-fucose = a neolactoside III(3)-alpha-Fuc-nLc4Cer + GDP + H(+) [RHEA:48376]
  alpha-D-galactosyl-(1->3)-beta-D-galactosyl-(1->4)-N-acetyl-beta-D-glucosaminyl-(1->3)-beta-D-galactosyl-(1->4)-beta-D-glucosyl-(1<->1')-ceramide + GDP-beta-L-fucose = a neolactoside IV(3)-alpha-Gal,III(3)-alpha-Fuc-nLc4Cer + GDP + H(+) [RHEA:48380]
  alpha-N-glycoloylneuraminosyl-(2->3)-beta-D-galactosyl-(1->4)-N-acetyl-beta-D-glucosaminyl-(1->3)-beta-D-galactosyl-(1->4)-N-acetyl-beta-D-glucosaminyl-(1->3)-beta-D-galactosyl-(1->4)-beta-D-glucosyl-(1<->1')-ceramide + GDP-beta-L-fucose = alpha-N-glycoloylneuraminosyl-(2->3)-beta-D-galactosyl-(1->4)-N-acetyl-beta-D-glucosaminyl-(1->3)-beta-D-galactosyl-(1->4)-[alpha-L-fucosyl-(1->3)]-N-acetyl-beta-D-glucosaminyl-(1->3)-beta-D-galactosyl-(1->4)-beta-D-glucosyl-(1<->1')-ceramide + GDP + H(+) [RHEA:48388]
  beta-D-Gal-(1->4)-beta-D-GlcNAc-(1->3)-beta-D-Gal-(1->4)-D-Glc + GDP-beta-L-fucose = beta-D-Gal-(1->4)-[alpha-L-Fuc-(1->3)]-beta-D-GlcNAc-(1->3)-beta-D-Gal-(1->4)-D-Glc + GDP + H(+) [RHEA:77187]
  an alpha-L-Fuc-(1->2)-beta-D-Gal-(1->4)-beta-D-GlcNAc derivative + GDP-beta-L-fucose = an alpha-L-Fuc-(1->2)-beta-D-Gal-(1->4)-[alpha-L-Fuc-(1->3)]-beta-D-GlcNAc derivative + GDP + H(+) [RHEA:77191]
Member: 4-galactosyl-N-acetylglucosaminide 3-alpha-L-fucosyltransferase (EC 2.4.1.152). Genes: Fut4 (GRUAME_R09635, A0A850TY77)
  an N-acetyl-alpha-neuraminyl-(2->3)-beta-D-galactosyl-(1->4)-N-acetyl-beta-D-glucosaminyl derivative + GDP-beta-L-fucose = an alpha-Neu5Ac-(2->3)-beta-D-Gal-(1->4)-[alpha-L-Fuc-(1->3)]-beta-D-GlcNAc derivative + GDP + H(+) [RHEA:56076]
  a beta-D-galactosyl-(1->4)-N-acetyl-beta-D-glucosaminyl derivative + GDP-beta-L-fucose = a beta-D-galactosyl-(1->4)-[alpha-L-fucosyl-(1->3)]-N-acetyl-beta-D-glucosaminyl derivative + GDP + H(+) [RHEA:14257]
  an alpha-Neu5Ac-(2->3)-beta-D-Gal-(1->4)-beta-D-GlcNAc-(1->3)-beta-D-Gal-(1->4)-beta-D-GlcNAc derivative + GDP-beta-L-fucose = an alpha-Neu5Ac-(2->3)-beta-D-Gal-(1->4)-beta-D-GlcNAc-(1->3)-beta-D-Gal-(1->4)-[alpha-L-Fuc-(1->3)]-beta-D-GlcNAc derivative + GDP + H(+) [RHEA:68044]
  an alpha-Neu5Ac-(2->3)-beta-D-Gal-(1->4)-beta-D-GlcNAc6S derivative + GDP-beta-L-fucose = an alpha-Neu5Ac-(2->3)-beta-D-Gal-(1->4)-[alpha-L-Fuc-(1->3)]-beta-D-GlcNAc6S derivative + GDP + H(+) [RHEA:62004]
Member: peptide-O-fucosyltransferase (EC 2.4.1.221). Genes: Fut11 (GRUAME_R07351, A0A850TE54), Pofut1 (GRUAME_R01469, A0A850TJJ6)
  L-seryl-[protein] + GDP-beta-L-fucose = 3-O-(alpha-L-fucosyl)-L-seryl-[protein] + GDP + H(+) [RHEA:63644]
  L-threonyl-[protein] + GDP-beta-L-fucose = 3-O-(alpha-L-fucosyl)-L-threonyl-[protein] + GDP + H(+) [RHEA:70491]
Member: peptide-O-fucosyltransferase (EC 2.4.1.221). Genes: Fut10 (GRUAME_R14283, A0A850UBY1)
  L-threonyl-[protein] + GDP-beta-L-fucose = 3-O-(alpha-L-fucosyl)-L-threonyl-[protein] + GDP + H(+) [RHEA:70491]
  L-seryl-[protein] + GDP-beta-L-fucose = 3-O-(alpha-L-fucosyl)-L-seryl-[protein] + GDP + H(+) [RHEA:63644]
Member: polyprenal reductase (EC 1.3.1.94); 3-oxo-5alpha-steroid 4-dehydrogenase (NADP(+)) (EC 1.3.1.22). Genes: Srd5a3 (GRUAME_R09689, A0A850TYE2)
  a di-trans,poly-cis-dolichal + NADP(+) = a di-trans,poly-cis-polyprenal + NADPH + H(+) [RHEA:80727]
  androst-4-ene-3,17-dione + NADPH + H(+) = 5alpha-androstan-3,17-dione + NADP(+) [RHEA:50816]
  a 3-oxo-5alpha-steroid + NADP(+) = a 3-oxo-Delta(4)-steroid + NADPH + H(+) [RHEA:54384]
  17beta-hydroxy-5alpha-androstan-3-one + NADP(+) = testosterone + NADPH + H(+) [RHEA:50820]
Other members. Genes: Dpm3 (GRUAME_R14470, A0A850T8G9), Ext1c (GRUAME_R08878, A0A850TE81), Galnt17 (GRUAME_R09265, A0A850TFP5), Magt1 (GRUAME_R02356, A0A850TGF0), Galnt4 (GRUAME_R14407, A0A850TI94), Pomt2 (GRUAME_R10342, A0A850TJ05), Galnt13 (GRUAME_R05945, A0A850TKD5), Ogt (GRUAME_R07661, A0A850TKS5), Rpn1 (GRUAME_R13815, A0A850TME7), Galnt15 (GRUAME_R05460, A0A850TMG8), B4galt3_0 (GRUAME_R02003, A0A850TNI4), Tmtc4 (GRUAME_R14336, A0A850TWH3), Alg9 (GRUAME_R06018, A0A850U051), Rpn2 (GRUAME_R06920, A0A850U0Z4), Galnt8 (GRUAME_R14383, A0A850U2W8), Galnt9 (GRUAME_R13890, A0A850U510), Alg8 (GRUAME_R11883, A0A850U8R7), Ostc (GRUAME_R06252, A0A850U9D3), Dad1 (GRUAME_R09830, A0A850UAJ1), Ext1 (GRUAME_R06484, A0A850UBN0), Dpm2 (GRUAME_R11880, A0A850UBX1), Ddost_0 (GRUAME_R01572, A0A850UE76), Ddost_1 (GRUAME_R15466, A0A850UFB7)
